Membrane Lipid Metabolism in Xanthomonas phaseoli pv. manihotis str. CIO151
Subsystem of Xam_Biomass&Xanthan(completed_feb21)_model (davidoctaviobotero/Xpm_metabolic_model), a genome-scale metabolic model of Xanthomonas phaseoli pv. manihotis str. CIO151. It holds 16 reactions and 11 genes.
The model file names no subsystems; reactions are grouped by the subsystem or pathway that their identifiers have in BiGG, VMH, KEGG or MetaCyc, so a group may be only a fragment of its pathway.

1. Acetyl-CoA ACP transacylase (ACOATA), EC 2.3.1.-, 2.3.1.179, 2.3.1.180
   Acetyl-ACP + CoA <-> ACP + Acetyl-CoA  (cytosol)
   Genes: 1185660.4.peg.1145 and (1185660.4.peg.1140 or 1185660.4.peg.2283)

2. Malonyl-CoA-ACP transacylase (MCOATA), EC 2.3.1.-, 2.3.1.0, 2.3.1.39
   CoA + Malonyl-[acyl-carrier protein] <-> ACP + H+ + Malonyl CoA C24H33N7O19P3S  (cytosol)
   Genes: 1185660.4.peg.1142

3. Acetyl-CoA carboxylase (ACCOAC), EC 6.4.1.2
   Acetyl-CoA + ATP C10H12N5O13P3 + Bicarbonate -> ADP C10H12N5O10P2 + H+ + Malonyl CoA C24H33N7O19P3S + Phosphate  (cytosol)
   Genes: 1185660.4.peg.3842

4. 3-hydroxyacyl-CoA dehydratase (3-hydroxybutanoyl-CoA) (ECOAH1), EC 4.2.1.150, 4.2.1.17, 4.2.1.55
   Crotonoyl-CoA + H2O <-> (S)-3-Hydroxybutanoyl-CoA  (cytosol)
   Genes: 1185660.4.peg.912 or 1185660.4.peg.1548 or 1185660.4.peg.1440 or 1185660.4.peg.2234 or 1185660.4.peg.2984

5. 3-hydroxyacyl-CoA dehydrogenase (acetoacetyl-CoA) (HACD1), EC 1.1.1.35
   Acetoacetyl-CoA + H+ + NADH <-> (S)-3-Hydroxybutanoyl-CoA + NAD+  (cytosol)
   Genes: ((1185660.4.peg.2234 or 1185660.4.peg.1548) and 1185660.4.peg.1538) or (1185660.4.peg.1548 or 1185660.4.peg.2234)

6. 3-hydroxyacyl-CoA dehydratase (3-hydroxyoctanoyl-CoA) (ECOAH3), EC 4.2.1.17, 4.2.1.74
   H2O + Trans-Oct-2-enoyl-CoA <-> (S)-3-Hydroxyoctanoyl-CoA  (cytosol)
   Genes: 1185660.4.peg.912 or 1185660.4.peg.2984 or 1185660.4.peg.1548 or 1185660.4.peg.1440 or 1185660.4.peg.2234

7. 3-hydroxyacyl-CoA dehydrogenase (3-oxooctanoyl-CoA) (HACD3), EC 1.1.1.211, 1.1.1.35
   3-Oxooctanoyl-CoA + H+ + NADH <-> (S)-3-Hydroxyoctanoyl-CoA + NAD+  (cytosol)
   Genes: (1185660.4.peg.1538 and (1185660.4.peg.2234 or 1185660.4.peg.1548)) or (1185660.4.peg.1548 or 1185660.4.peg.2234)

8. 3-hydroxyacyl-CoA dehydratase (3-hydroxydecanoyl-CoA) (ECOAH4), EC 4.2.1.17, 4.2.1.74
   Trans-Dec-2-enoyl-CoA + H2O <-> (S)-3-Hydroxydecanoyl-CoA  (cytosol)
   Genes: 1185660.4.peg.912 or 1185660.4.peg.2984 or 1185660.4.peg.1548 or 1185660.4.peg.2234 or 1185660.4.peg.1440

9. 3-hydroxyacyl-CoA dehydrogenase (3-oxodecanoyl-CoA) (HACD4), EC 1.1.1.211, 1.1.1.35
   3-Oxodecanoyl-CoA + H+ + NADH <-> (S)-3-Hydroxydecanoyl-CoA + NAD+  (cytosol)
   Genes: (1185660.4.peg.1538 and (1185660.4.peg.1548 or 1185660.4.peg.2234)) or (1185660.4.peg.2234 or 1185660.4.peg.1548)

10. 3-hydroxyacyl-CoA dehydratase (3-hydroxydodecanoyl-CoA) (ECOAH5), EC 4.2.1.17, 4.2.1.74
   Trans-Dodec-2-enoyl-CoA + H2O <-> (S)-3-Hydroxydodecanoyl-CoA  (cytosol)
   Genes: 1185660.4.peg.912 or 1185660.4.peg.1440 or 1185660.4.peg.1548 or 1185660.4.peg.2234 or 1185660.4.peg.2984

11. 3-hydroxyacyl-CoA dehydrogenase (3-oxododecanoyl-CoA) (HACD5), EC 1.1.1.211, 1.1.1.35
   3-Oxododecanoyl-CoA + H+ + NADH <-> (S)-3-Hydroxydodecanoyl-CoA + NAD+  (cytosol)
   Genes: ((1185660.4.peg.2234 or 1185660.4.peg.1548) and 1185660.4.peg.1538) or (1185660.4.peg.1548 or 1185660.4.peg.2234)

12. 3-hydroxyacyl-CoA dehydratase (3-hydroxytetradecanoyl-CoA) (ECOAH6), EC 4.2.1.17, 4.2.1.74
   H2O + Trans-Tetradec-2-enoyl-CoA <-> (S)-3-Hydroxytetradecanoyl-CoA  (cytosol)
   Genes: 1185660.4.peg.912 or 1185660.4.peg.1548 or 1185660.4.peg.1440 or 1185660.4.peg.2234 or 1185660.4.peg.2984

13. 3-hydroxyacyl-CoA dehydrogenase (3-oxotetradecanoyl-CoA) (HACD6), EC 1.1.1.211, 1.1.1.35
   3-Oxotetradecanoyl-CoA + H+ + NADH <-> (S)-3-Hydroxytetradecanoyl-CoA + NAD+  (cytosol)
   Genes: ((1185660.4.peg.2234 or 1185660.4.peg.1548) and 1185660.4.peg.1538) or (1185660.4.peg.2234 or 1185660.4.peg.1548)

14. 3-hydroxyacyl-CoA dehydratase (3-hydroxyhexadecanoyl-CoA) (ECOAH7), EC 4.2.1.17, 4.2.1.74
   H2O + Trans-Hexadec-2-enoyl-CoA <-> (S)-3-Hydroxyhexadecanoyl-CoA  (cytosol)
   Genes: 1185660.4.peg.912 or 1185660.4.peg.1548 or 1185660.4.peg.2234 or 1185660.4.peg.1440 or 1185660.4.peg.2984

15. 3-hydroxyacyl-CoA dehydrogenase (3-oxohexadecanoyl-CoA) (HACD7), EC 1.1.1.211, 1.1.1.35
   3-Oxohexadecanoyl-CoA + H+ + NADH <-> (S)-3-Hydroxyhexadecanoyl-CoA + NAD+  (cytosol)
   Genes: ((1185660.4.peg.1548 or 1185660.4.peg.2234) and 1185660.4.peg.1538) or (1185660.4.peg.1548 or 1185660.4.peg.2234)

16. 3-hydroxyacyl-CoA dehydrogenase (3-oxohexanoyl-CoA) (HACD2), EC 1.1.1.211, 1.1.1.35
   3-Oxohexanoyl-CoA + H+ + NADH <-> (S)-3-Hydroxyhexanoyl-CoA + NAD+  (cytosol)
   Genes: ((1185660.4.peg.1548 or 1185660.4.peg.2234) and 1185660.4.peg.1538) or (1185660.4.peg.1548 or 1185660.4.peg.2234)

Genes: 1185660.4.peg.3842, 1185660.4.peg.1145, 1185660.4.peg.1140, 1185660.4.peg.2283, 1185660.4.peg.912, 1185660.4.peg.1548, 1185660.4.peg.1440, 1185660.4.peg.2234, 1185660.4.peg.2984, 1185660.4.peg.1538, 1185660.4.peg.1142